Pyruvate oxidation in Alysiella filiformis DSM 16848

Genome GCF_020162295.1 (Betaproteobacteria); 2 of 10 orthologous groups present.

- AceF, Pyruvate/2-oxoglutarate dehydrogenase complex, dihydrolipoamide acyltransferase (E2) component (COG0508; EC 2.3.1.12): JF568_RS00435 (WP_097113274.1, 548 aa), JF568_RS00450 (WP_097115051.1, 440 aa), JF568_RS00570 (WP_097115094.1, 596 aa), JF568_RS11070 (WP_097114573.1, 405 aa)
- AceE, Pyruvate dehydrogenase complex, dehydrogenase (E1) component (COG2609; EC 1.2.4.1): JF568_RS00415 (WP_097113103.1, 895 aa)
Not found in this genome: AcoB (COG0022), PorA (COG0674), PorB (COG1013), PorG (COG1014), AcoA (COG1071), PorD (COG1144), PflD (COG1882), PDC1 (COG3961)
